Organism: Triticum aestivum
Source: MapMan bin assignment (PLAZA 5.0)

Genes assigned to this bin (9):
LOC123061663, LOC123151037, LOC123160938, LOC123078736, LOC543433, LOC543432, LOC123116846, LOC123167775, LOC123122576

MapMan bin: Protein modification > targeting peptide maturation > plastid > carboxy-terminal processing peptidase (CtpA)
Identifier: 18.11.3.3
Parent bin: Protein modification > targeting peptide maturation > plastid
